Cell Envelope Biosynthesis in Microscilla marina ATCC 23134
Subsystem of EMBL GEMs Microscilla marina ATCC 23134, a genome-scale metabolic model of Microscilla marina ATCC 23134. It holds 120 reactions and 39 genes.
The model file names no subsystems; reactions are grouped by the subsystem or pathway that their identifiers have in BiGG, VMH, KEGG or MetaCyc, so a group may be only a fragment of its pathway.

- Acetoacetyl-ACP + H+ + NADPH ⇌ (3R)-3-Hydroxyacyl-[acyl-carrier protein] + NADP+ in the cytosol. 3-oxoacyl-[acyl-carrier-protein] reductase (n-C4:0) (EC 1.1.1.100), encoded by WP_002694062.1 or WP_002697155.1.
- (3R)-3-Hydroxyacyl-[acyl-carrier protein] → But-2-enoyl-[acyl-carrier protein] + H2O in the cytosol. 3-hydroxyacyl-[acyl-carrier-protein] dehydratase (n-C4:0) (EC 4.2.1.58), no gene assigned.
- But-2-enoyl-[acyl-carrier protein] + H+ + NADH → Butyryl-ACP (n-C4:0ACP) + NAD+ in the cytosol. Enoyl-[acyl-carrier-protein] reductase (NADH) (n-C4:0) (EC 2.3.1.-), encoded by WP_002699708.1.
- Butyryl-ACP (n-C4:0ACP) + H+ + Malonyl-[acyl-carrier protein] → 3-Oxohexanoyl-[acyl-carrier protein] + Acyl carrier protein + CO2 in the cytosol. 3-oxoacyl-[acyl-carrier-protein] synthase (n-C6:0) (EC 2.3.1.86), encoded by WP_002705092.1 or WP_004155424.1.
- 3-Oxohexanoyl-[acyl-carrier protein] + H+ + NADPH ⇌ (R)-3-Hydroxyhexanoyl-[acyl-carrier protein] + NADP+ in the cytosol. 3-oxoacyl-[acyl-carrier-protein] reductase (n-C6:0) (EC 2.3.1.86), encoded by WP_002694062.1 or WP_002697155.1.
- (R)-3-Hydroxyhexanoyl-[acyl-carrier protein] → H2O + Trans-Hex-2-enoyl-[acyl-carrier protein] in the cytosol. 3-hydroxyacyl-[acyl-carrier-protein] dehydratase (n-C6:0) (EC 4.2.1.59), no gene assigned.
- H+ + NADH + Trans-Hex-2-enoyl-[acyl-carrier protein] → Hexanoyl-ACP (n-C6:0ACP) + NAD+ in the cytosol. Enoyl-[acyl-carrier-protein] reductase (NADH) (n-C6:0) (EC 2.3.1.-), encoded by WP_002699708.1.
- H+ + Hexanoyl-ACP (n-C6:0ACP) + Malonyl-[acyl-carrier protein] → 3-Oxooctanoyl-[acyl-carrier protein] + Acyl carrier protein + CO2 in the cytosol. 3-oxoacyl-[acyl-carrier-protein] synthase (n-C8:0) (EC 2.3.1.86), encoded by WP_002705092.1 or WP_004155424.1.
- 3-Oxooctanoyl-[acyl-carrier protein] + H+ + NADPH ⇌ (R)-3-Hydroxyoctanoyl-[acyl-carrier protein] + NADP+ in the cytosol. 3-oxoacyl-[acyl-carrier-protein] reductase (n-C8:0) (EC 2.3.1.86), encoded by WP_002694062.1 or WP_002697155.1.
- (R)-3-Hydroxyoctanoyl-[acyl-carrier protein] → H2O + Trans-Oct-2-enoyl-[acyl-carrier protein] in the cytosol. 3-hydroxyacyl-[acyl-carrier-protein] dehydratase (n-C8:0) (EC 4.2.1.59), no gene assigned.
- H+ + NADH + Trans-Oct-2-enoyl-[acyl-carrier protein] → NAD+ + Octanoyl-ACP (n-C8:0ACP) in the cytosol. Enoyl-[acyl-carrier-protein] reductase (NADH) (n-C8:0) (EC 2.3.1.-), encoded by WP_002699708.1.
- H+ + Malonyl-[acyl-carrier protein] + Octanoyl-ACP (n-C8:0ACP) → 3-Oxodecanoyl-[acyl-carrier protein] + Acyl carrier protein + CO2 in the cytosol. 3-oxoacyl-[acyl-carrier-protein] synthase (n-C10:0) (EC 2.3.1.86), encoded by WP_002705092.1 or WP_004155424.1.
- 3-Oxodecanoyl-[acyl-carrier protein] + H+ + NADPH ⇌ (R)-3-Hydroxydecanoyl-[acyl-carrier protein] + NADP+ in the cytosol. 3-oxoacyl-[acyl-carrier-protein] reductase (n-C10:0) (EC 2.3.1.86), encoded by WP_002694062.1 or WP_002697155.1.
- (R)-3-Hydroxydecanoyl-[acyl-carrier protein] → H2O + Trans-Dec-2-enoyl-[acyl-carrier protein] in the cytosol. 3-hydroxyacyl-[acyl-carrier-protein] dehydratase (n-C10:0) (EC 4.2.1.59), no gene assigned.
- H+ + NADH + Trans-Dec-2-enoyl-[acyl-carrier protein] → Decanoyl-ACP (n-C10:0ACP) + NAD+ in the cytosol. Enoyl-[acyl-carrier-protein] reductase (NADH) (n-C10:0) (EC 2.3.1.-), encoded by WP_002699708.1.
- Decanoyl-ACP (n-C10:0ACP) + H+ + Malonyl-[acyl-carrier protein] → 3-Oxododecanoyl-[acyl-carrier protein] + Acyl carrier protein + CO2 in the cytosol. 3-oxoacyl-[acyl-carrier-protein] synthase (n-C12:0) (EC 2.3.1.86), encoded by WP_002705092.1 or WP_004155424.1.
- 3-Oxododecanoyl-[acyl-carrier protein] + H+ + NADPH ⇌ (R)-3-Hydroxydodecanoyl-[acyl-carrier protein] + NADP+ in the cytosol. 3-oxoacyl-[acyl-carrier-protein] reductase (n-C12:0) (EC 2.3.1.86), encoded by WP_002694062.1 or WP_002697155.1.
- (R)-3-Hydroxydodecanoyl-[acyl-carrier protein] → H2O + Trans-Dodec-2-enoyl-[acyl-carrier protein] in the cytosol. 3-hydroxyacyl-[acyl-carrier-protein] dehydratase (n-C12:0) (EC 4.2.1.59), no gene assigned.
- H+ + NADH + Trans-Dodec-2-enoyl-[acyl-carrier protein] → Dodecanoyl-ACP (n-C12:0ACP) + NAD+ in the cytosol. Enoyl-[acyl-carrier-protein] reductase (NADH) (n-C12:0) (EC 2.3.1.-), encoded by WP_002699708.1.
- Dodecanoyl-ACP (n-C12:0ACP) + H+ + Malonyl-[acyl-carrier protein] → 3-Oxotetradecanoyl-[acyl-carrier protein] + Acyl carrier protein + CO2 in the cytosol. 3-oxoacyl-[acyl-carrier-protein] synthase (n-C14:0) (EC 2.3.1.86), encoded by WP_002705092.1 or WP_004155424.1.
- 3-Oxotetradecanoyl-[acyl-carrier protein] + H+ + NADPH ⇌ (R)-3-Hydroxytetradecanoyl-[acyl-carrier protein] + NADP+ in the cytosol. 3-oxoacyl-[acyl-carrier-protein] reductase (n-C14:0) (EC 2.3.1.86), encoded by WP_002694062.1 or WP_002697155.1.
- (R)-3-Hydroxytetradecanoyl-[acyl-carrier protein] → H2O + Trans-Tetradec-2-enoyl-[acyl-carrier protein] in the cytosol. 3-hydroxyacyl-[acyl-carrier-protein] dehydratase (n-C14:0) (EC 4.2.1.59), no gene assigned.
- H+ + NADH + Trans-Tetradec-2-enoyl-[acyl-carrier protein] → Myristoyl-ACP (n-C14:0ACP) + NAD+ in the cytosol. Enoyl-[acyl-carrier-protein] reductase (NADH) (n-C14:0) (EC 2.3.1.-), encoded by WP_002699708.1.
- H+ + Malonyl-[acyl-carrier protein] + Myristoyl-ACP (n-C14:0ACP) → 3-Oxohexadecanoyl-[acyl-carrier protein] + Acyl carrier protein + CO2 in the cytosol. 3-oxoacyl-[acyl-carrier-protein] synthase (n-C16:0) (EC 2.3.1.86), encoded by WP_002705092.1 or WP_004155424.1.
- 3-Oxohexadecanoyl-[acyl-carrier protein] + H+ + NADPH ⇌ R-3-hydroxypalmitoyl-[acyl-carrier protein] + NADP+ in the cytosol. 3-oxoacyl-[acyl-carrier-protein] reductase (n-C16:0) (EC 2.3.1.86), encoded by WP_002694062.1 or WP_002697155.1.
- R-3-hydroxypalmitoyl-[acyl-carrier protein] → H2O + Trans-Hexadec-2-enoyl-[acyl-carrier protein] in the cytosol. 3-hydroxyacyl-[acyl-carrier-protein] dehydratase (n-C16:0) (EC 4.2.1.59), no gene assigned.
- H+ + NADH + Trans-Hexadec-2-enoyl-[acyl-carrier protein] → NAD+ + Palmitoyl-ACP (n-C16:0ACP) in the cytosol. Enoyl-[acyl-carrier-protein] reductase (NADH) (n-C16:0) (EC 1.3.1.9), encoded by WP_002699708.1.
- H+ + Malonyl-[acyl-carrier protein] + Palmitoyl-ACP (n-C16:0ACP) → 3-Oxooctadecanoyl-[acyl-carrier protein] + Acyl carrier protein + CO2 in the cytosol. 3-oxoacyl-[acyl-carrier-protein] synthase (n-C18:0) (EC 2.3.1.41), encoded by WP_002705092.1 or WP_004155424.1.
- 3-Oxooctadecanoyl-[acyl-carrier protein] + H+ + NADPH ⇌ (R)-3-Hydroxyoctadecanoyl-[acyl-carrier protein] + NADP+ in the cytosol. 3-oxoacyl-[acyl-carrier-protein] reductase (n-C18:0) (EC 1.1.1.100), encoded by WP_002694062.1 or WP_002697155.1.
- (R)-3-Hydroxyoctadecanoyl-[acyl-carrier protein] → H2O + Trans-octadec-2-enoyl-[acyl-carrier protein] in the cytosol. 3-hydroxyacyl-[acyl-carrier-protein] dehydratase (n-C18:0) (EC 4.2.1.61), no gene assigned.
- H+ + NADH + Trans-octadec-2-enoyl-[acyl-carrier protein] → NAD+ + Octadecanoyl-ACP (n-C18:0ACP) in the cytosol. Enoyl-[acyl-carrier-protein] reductase (NADH) (n-C18:0) (EC 1.3.1.9), encoded by WP_002699708.1.
- H+ + NADPH + Trans-octadec-2-enoyl-[acyl-carrier protein] → NADP+ + Octadecanoyl-ACP (n-C18:0ACP) in the cytosol. Enoyl-[acyl-carrier-protein] reductase (NADPH) (n-C18:0) (EC 1.3.1.10), encoded by WP_002699708.1.
- Acyl carrier protein + ATP + Tetradecenoate (n-C14:1) → AMP + Diphosphate + Cis-tetradec-7-enoyl-[acyl-carrier protein] (n-C14:1) in the cytosol. Acyl-[acyl-carrier-protein] synthetase  (n-C14:1) (EC 6.2.1.20), no gene assigned.
- H+ + Malonyl-[acyl-carrier protein] + Cis-tetradec-7-enoyl-[acyl-carrier protein] (n-C14:1) → 3-oxo-cis-palm-9-eoyl-[acyl-carrier protein] + Acyl carrier protein + CO2 in the cytosol. 3-oxoacyl-[acyl-carrier-protein] synthase (n-C16:1) (EC 2.3.1.41), encoded by WP_002705092.1 or WP_004155424.1.
- 3-oxo-cis-palm-9-eoyl-[acyl-carrier protein] + H+ + NADPH → (R)-3-hydroxy-cis-palm-9-eoyl-[acyl-carrier protein] + NADP+ in the cytosol. 3-oxoacyl-[acyl-carrier-protein] reductase (n-C16:1) (EC 1.1.1.100), encoded by WP_002694062.1 or WP_002697155.1.
- (R)-3-hydroxy-cis-palm-9-eoyl-[acyl-carrier protein] → H2O + Trans-3-cis-9-palmitoleoyl-[acyl-carrier protein] in the cytosol. 3-hydroxyacyl-[acyl-carrier-protein] dehydratase (n-C16:1) (EC 4.2.1.61), no gene assigned.
- H+ + NADH + Trans-3-cis-9-palmitoleoyl-[acyl-carrier protein] → Cis-hexadec-9-enoyl-[acyl-carrier protein] (n-C16:1) + NAD+ in the cytosol. Enoyl-[acyl-carrier-protein] reductase (NADH) (n-C16:1) (EC 1.3.1.9), encoded by WP_002699708.1.
- H+ + Cis-hexadec-9-enoyl-[acyl-carrier protein] (n-C16:1) + Malonyl-[acyl-carrier protein] → 3-oxo-cis-vacc-11-enoyl-[acyl-carrier protein] + Acyl carrier protein + CO2 in the cytosol. 3-oxoacyl-[acyl-carrier-protein] synthase (n-C18:1) (EC 2.3.1.179), encoded by WP_002705092.1 or WP_004155424.1.
- 3-oxo-cis-vacc-11-enoyl-[acyl-carrier protein] + H+ + NADPH → (R)-3-hydroxy-cis-vacc-11-enoyl-[acyl-carrier protein] + NADP+ in the cytosol. 3-oxoacyl-[acyl-carrier-protein] reductase (n-C18:1) (EC 1.1.1.100), encoded by WP_002694062.1 or WP_002697155.1.
- (R)-3-hydroxy-cis-vacc-11-enoyl-[acyl-carrier protein] → H2O + Trans-3-cis-11-vacceoyl-[acyl-carrier protein] in the cytosol. 3-hydroxyacyl-[acyl-carrier-protein] dehydratase (n-C18:1) (EC 4.2.1.61), no gene assigned.
- H+ + NADH + Trans-3-cis-11-vacceoyl-[acyl-carrier protein] → NAD+ + Cis-octadec-11-enoyl-[acyl-carrier protein] (n-C18:1) in the cytosol. Enoyl-[acyl-carrier-protein] reductase (NADH) (n-C18:1) (EC 1.3.1.9), encoded by WP_002699708.1.
- H+ + NADPH + Trans-3-cis-11-vacceoyl-[acyl-carrier protein] → NADP+ + Cis-octadec-11-enoyl-[acyl-carrier protein] (n-C18:1) in the cytosol. Enoyl-[acyl-carrier-protein] reductase (NADPH) (n-C18:1) (EC 1.3.1.10), encoded by WP_002699708.1.
- Acyl carrier protein + ATP + Octadecanoate (n-C18:0) → AMP + Octadecanoyl-ACP (n-C18:0ACP) + Diphosphate in the cytosol. Acyl-[acyl-carrier-protein] synthetase  (n-C18:0) (EC 6.2.1.20), no gene assigned.
- Acyl carrier protein + ATP + Dodecanoate (n-C12:0) → AMP + Dodecanoyl-ACP (n-C12:0ACP) + Diphosphate in the cytosol. Acyl-[acyl-carrier-protein] synthetase  (n-C12:0) (EC 6.2.1.), no gene assigned.
- Acyl carrier protein + ATP + Decanoate (n-C10:0) → AMP + Decanoyl-ACP (n-C10:0ACP) + Diphosphate in the cytosol. Acyl-[acyl-carrier-protein] synthetase  (n-C10:0) (EC 6.2.1.20), no gene assigned.
- H+ + NADPH + Trans-3-cis-9-palmitoleoyl-[acyl-carrier protein] → Cis-hexadec-9-enoyl-[acyl-carrier protein] (n-C16:1) + NADP+ in the cytosol. Enoyl-[acyl-carrier-protein] reductase (NADPH) (n-C16:1) (EC 1.3.1.10), encoded by WP_002699708.1.
- H+ + NADPH + Trans-Hexadec-2-enoyl-[acyl-carrier protein] → NADP+ + Palmitoyl-ACP (n-C16:0ACP) in the cytosol. Enoyl-[acyl-carrier-protein] reductase (NADPH) (n-C16:0) (EC 1.3.1.10), encoded by WP_002699708.1.
- H+ + NADPH + Trans-Tetradec-2-enoyl-[acyl-carrier protein] → Myristoyl-ACP (n-C14:0ACP) + NADP+ in the cytosol. Enoyl-[acyl-carrier-protein] reductase (NADPH) (n-C14:0) (EC 2.3.1.86), encoded by WP_002699708.1.
- H+ + NADPH + Trans-Dodec-2-enoyl-[acyl-carrier protein] → Dodecanoyl-ACP (n-C12:0ACP) + NADP+ in the cytosol. Enoyl-[acyl-carrier-protein] reductase (NADPH) (n-C12:0) (EC 2.3.1.86), encoded by WP_002699708.1.
- H+ + NADPH + Trans-Dec-2-enoyl-[acyl-carrier protein] → Decanoyl-ACP (n-C10:0ACP) + NADP+ in the cytosol. Enoyl-[acyl-carrier-protein] reductase (NADPH) (n-C10:0) (EC 2.3.1.86), encoded by WP_002699708.1.
- Trans-Dec-2-enoyl-[acyl-carrier protein] ⇌ Cis-dec-3-enoyl-[acyl-carrier protein] (n-C10:1) in the cytosol. Trans-2-decenoyl-ACP isomerase, no gene assigned.
- Cis-dec-3-enoyl-[acyl-carrier protein] (n-C10:1) + H+ + Malonyl-[acyl-carrier protein] → 3-oxo-cis-dodec-5-enoyl-[acyl-carrier protein] + Acyl carrier protein + CO2 in the cytosol. 3-oxoacyl-[acyl-carrier-protein] synthase (n-C12:1) (EC 2.3.1.41), encoded by WP_002705092.1 or WP_004155424.1.
- 3-oxo-cis-dodec-5-enoyl-[acyl-carrier protein] + H+ + NADPH → (R)-3-hydroxy-cis-dodec-5-enoyl-[acyl-carrier protein] + NADP+ in the cytosol. 3-oxoacyl-[acyl-carrier-protein] reductase (n-C12:1) (EC 1.1.1.100), encoded by WP_002694062.1 or WP_002697155.1.
- (R)-3-hydroxy-cis-dodec-5-enoyl-[acyl-carrier protein] → H2O + Trans-3-cis-5-dodecenoyl-[acyl-carrier protein] in the cytosol. 3-hydroxyacyl-[acyl-carrier-protein] dehydratase (n-C12:1) (EC 4.2.1.61), no gene assigned.
- H+ + NADH + Trans-3-cis-5-dodecenoyl-[acyl-carrier protein] → Cis-dodec-5-enoyl-[acyl-carrier protein] (n-C12:1) + NAD+ in the cytosol. Enoyl-[acyl-carrier-protein] reductase (NADH) (n-C12:1) (EC 1.3.1.9), encoded by WP_002699708.1.
- Cis-dodec-5-enoyl-[acyl-carrier protein] (n-C12:1) + H+ + Malonyl-[acyl-carrier protein] → 3-oxo-cis-myristol-7-eoyl-[acyl-carrier protein] + Acyl carrier protein + CO2 in the cytosol. 3-oxoacyl-[acyl-carrier-protein] synthase (n-C14:1) (EC 2.3.1.41), encoded by WP_002705092.1 or WP_004155424.1.
- 3-oxo-cis-myristol-7-eoyl-[acyl-carrier protein] + H+ + NADPH → (R)-3-hydroxy-cis-myristol-7-eoyl-[acyl-carrier protein] + NADP+ in the cytosol. 3-oxoacyl-[acyl-carrier-protein] reductase (n-C14:1) (EC 1.1.1.100), encoded by WP_002694062.1 or WP_002697155.1.
- (R)-3-hydroxy-cis-myristol-7-eoyl-[acyl-carrier protein] → H2O + Trans-3-cis-7-myristoleoyl-[acyl-carrier protein] in the cytosol. 3-hydroxyacyl-[acyl-carrier-protein] dehydratase (n-C14:1) (EC 4.2.1.61), no gene assigned.
- H+ + NADH + Trans-3-cis-7-myristoleoyl-[acyl-carrier protein] → NAD+ + Cis-tetradec-7-enoyl-[acyl-carrier protein] (n-C14:1) in the cytosol. Enoyl-[acyl-carrier-protein] reductase (NADH) (n-C14:1) (EC 1.3.1.9), encoded by WP_002699708.1.
- H+ + NADPH + Trans-3-cis-7-myristoleoyl-[acyl-carrier protein] → NADP+ + Cis-tetradec-7-enoyl-[acyl-carrier protein] (n-C14:1) in the cytosol. Enoyl-[acyl-carrier-protein] reductase (NADPH) (n-C14:1) (EC 1.3.1.10), encoded by WP_002699708.1.
- H+ + NADPH + Trans-3-cis-5-dodecenoyl-[acyl-carrier protein] → Cis-dodec-5-enoyl-[acyl-carrier protein] (n-C12:1) + NADP+ in the cytosol. Enoyl-[acyl-carrier-protein] reductase (NADPH) (n-C12:1) (EC 1.3.1.10), encoded by WP_002699708.1.
- H+ + NADPH + Trans-Oct-2-enoyl-[acyl-carrier protein] → NADP+ + Octanoyl-ACP (n-C8:0ACP) in the cytosol. Enoyl-[acyl-carrier-protein] reductase (NADPH) (n-C8:0) (EC 2.3.1.86), encoded by WP_002699708.1.
- H+ + NADPH + Trans-Hex-2-enoyl-[acyl-carrier protein] → Hexanoyl-ACP (n-C6:0ACP) + NADP+ in the cytosol. Enoyl-[acyl-carrier-protein] reductase (NADPH) (n-C6:0) (EC 2.3.1.86), encoded by WP_002699708.1.
- But-2-enoyl-[acyl-carrier protein] + H+ + NADPH → Butyryl-ACP (n-C4:0ACP) + NADP+ in the cytosol. Enoyl-[acyl-carrier-protein] reductase (NADPH) (n-C4:0) (EC 2.3.1.86), encoded by WP_002699708.1.
- 2 D-Alanine + ATP ⇌ ADP + D-Alanyl-D-alanine + H+ + Phosphate in the cytosol. D-alanine-D-alanine ligase (reversible) (EC 6.3.2.4), encoded by WP_002704935.1.
- D-Alanyl-D-alanine + ATP + UDP-N-acetylmuramoyl-L-alanyl-D-gamma-glutamyl-meso-2,6-diaminopimelate → ADP + H+ + Phosphate + UDP-N-acetylmuramoyl-L-alanyl-D-glutamyl-meso-2,6-diaminopimeloyl-D-alanyl-D-alanine in the cytosol. UDP-N-acetylmuramoyl-L-alanyl-D-glutamyl-meso-2,6-diaminopimeloyl-D-alanyl-D-alanine synthetase (EC 6.3.2.10), encoded by WP_002700351.1.
- Undecaprenyl phosphate + UDP-N-acetylmuramoyl-L-alanyl-D-glutamyl-meso-2,6-diaminopimeloyl-D-alanyl-D-alanine → Undecaprenyl-diphospho-N-acetylmuramoyl-L-alanyl-D-glutamyl-meso-2,6-diaminopimeloyl-D-alanyl-D-alanine + UMP in the cytosol. Phospho-N-acetylmuramoyl-pentapeptide-transferase (meso-2,6-diaminopimelate) (EC 2.7.8.13), encoded by WP_002695546.1.
- UDP-N-acetyl-D-glucosamine + Undecaprenyl-diphospho-N-acetylmuramoyl-L-alanyl-D-glutamyl-meso-2,6-diaminopimeloyl-D-alanyl-D-alanine → H+ + Undecaprenyl-diphospho-N-acetylmuramoyl-(N-acetylglucosamine)-L-ala-D-glu-meso-2,6-diaminopimeloyl-D-ala-D-ala + UDP in the cytosol. UDP-N-acetylglucosamine-N-acetylmuramyl-(pentapeptide)pyrophosphoryl-undecaprenol N-acetylglucosamine transferase (EC 2.4.1.227), encoded by WP_002704803.1.
- Ethanolamine → Acetaldehyde + Ammonium in the cytosol. Ethanolamine ammonia-lyase (EC 4.3.1.7), no gene assigned.
- ATP [cytosol] + CoA [cytosol] + Decanoate (n-C10:0) [periplasm] + H+ [periplasm] → AMP [cytosol] + Decanoyl-CoA (n-C10:0CoA) [cytosol] + H+ [cytosol] + Diphosphate [cytosol]. Fatty-acid-CoA ligase (decanoate transport via vectoral Co-A coupling), encoded by WP_002692769.1 or WP_002697434.1 or WP_002700396.1.
- Decanoyl-CoA (n-C10:0CoA) + H2O → CoA + Decanoate (n-C10:0) + H+ in the cytosol. Fatty-acid-CoA thioesterase (decanoate) (EC 3.1.2.2), encoded by WP_002694399.1.
- ATP [cytosol] + CoA [cytosol] + Dodecanoate (n-C12:0) [periplasm] + H+ [periplasm] → AMP [cytosol] + Dodecanoyl-CoA (n-C12:0CoA) [cytosol] + H+ [cytosol] + Diphosphate [cytosol]. Fatty-acid-CoA ligase (dodecanoate transport via vectoral Co-A coupling), encoded by WP_002692769.1 or WP_002697434.1 or WP_002700396.1.
- Dodecanoyl-CoA (n-C12:0CoA) + H2O → CoA + Dodecanoate (n-C12:0) + H+ in the cytosol. Fatty-acid-CoA thioesterase (dodecanoate) (EC 3.1.2.2), encoded by WP_002694399.1.
- ATP [cytosol] + CoA [cytosol] + H+ [periplasm] + Tetradecanoate (n-C14:0) [periplasm] → AMP [cytosol] + H+ [cytosol] + Diphosphate [cytosol] + Tetradecanoyl-CoA (n-C14:0CoA) [cytosol]. Fatty-acid-CoA ligase (tetradecanoate transport via vectoral Co-A coupling), encoded by WP_002692769.1 or WP_002697434.1 or WP_002700396.1.
- H2O + Tetradecanoyl-CoA (n-C14:0CoA) → CoA + H+ + Tetradecanoate (n-C14:0) in the cytosol. Fatty-acid-CoA thioesterase (tetradecanoate) (EC 3.1.2.2), encoded by WP_002694263.1 or WP_002694399.1.
- ATP [cytosol] + CoA [cytosol] + H+ [periplasm] + Tetradecenoate (n-C14:1) [periplasm] → AMP [cytosol] + H+ [cytosol] + Diphosphate [cytosol] + Tetradecenoyl-CoA (n-C14:1CoA) [cytosol]. Fatty-acid-CoA ligase (tetradecenoate transport via vectoral Co-A coupling), encoded by WP_002692769.1 or WP_002697434.1 or WP_002700396.1.
- H2O + Tetradecenoyl-CoA (n-C14:1CoA) → CoA + H+ + Tetradecenoate (n-C14:1) in the cytosol. Fatty-acid-CoA thioesterase (tetradecenoate), encoded by WP_002694399.1.
- ATP [cytosol] + CoA [cytosol] + H+ [periplasm] + Hexadecanoate (n-C16:0) [periplasm] → AMP [cytosol] + H+ [cytosol] + Palmitoyl-CoA (n-C16:0CoA) [cytosol] + Diphosphate [cytosol]. Fatty-acid-CoA ligase (hexadecanoate transport via vectoral Co-A coupling), encoded by WP_002692769.1 or WP_002697434.1 or WP_002700396.1.
- H2O + Palmitoyl-CoA (n-C16:0CoA) → CoA + H+ + Hexadecanoate (n-C16:0) in the cytosol. Fatty-acid-CoA thioesterase (hexadecanoate) (EC 3.1.2.22), encoded by WP_002694263.1 or WP_002694399.1.
- ATP [cytosol] + CoA [cytosol] + H+ [periplasm] + Hexadecenoate (n-C16:1) [periplasm] → AMP [cytosol] + H+ [cytosol] + Hexadecenoyl-CoA (n-C16:1CoA) [cytosol] + Diphosphate [cytosol]. Fatty-acid-CoA ligase (hexadecenoate transport via vectoral Co-A coupling), encoded by WP_002692769.1 or WP_002697434.1 or WP_002700396.1.
- H2O + Hexadecenoyl-CoA (n-C16:1CoA) → CoA + H+ + Hexadecenoate (n-C16:1) in the cytosol. Fatty-acid-CoA thioesterase (hexadecenoate), encoded by WP_002694263.1 or WP_002694399.1.
- ATP [cytosol] + CoA [cytosol] + H+ [periplasm] + Octadecanoate (n-C18:0) [periplasm] → AMP [cytosol] + H+ [cytosol] + Diphosphate [cytosol] + Stearoyl-CoA (n-C18:0CoA) [cytosol]. Fatty-acid-CoA ligase (octadecanoate transport via vectoral Co-A coupling), encoded by WP_002692769.1 or WP_002697434.1 or WP_002700396.1.
- H2O + Stearoyl-CoA (n-C18:0CoA) → CoA + H+ + Octadecanoate (n-C18:0) in the cytosol. Fatty-acid-CoA thioesterase (octadecanoate) (EC 3.1.2.2), encoded by WP_002694399.1.
- ATP [cytosol] + CoA [cytosol] + H+ [periplasm] + Octadecenoate (n-C18:1) [periplasm] → AMP [cytosol] + H+ [cytosol] + Octadecenoyl-CoA (n-C18:1CoA) [cytosol] + Diphosphate [cytosol]. Fatty-acid-CoA ligase (octadecenoate transport via vectoral Co-A coupling), encoded by WP_002692769.1 or WP_002697434.1 or WP_002700396.1.
- H2O + Octadecenoyl-CoA (n-C18:1CoA) → CoA + H+ + Octadecenoate (n-C18:1) in the cytosol. Fatty-acid-CoA thioesterase (octadecenoate), encoded by WP_002694399.1.
- ATP [cytosol] + CoA [cytosol] + H+ [periplasm] + Hexanoate (n-C6:0) [periplasm] → AMP [cytosol] + H+ [cytosol] + Hexanoyl-CoA (n-C6:0CoA) [cytosol] + Diphosphate [cytosol]. Fatty-acid-CoA ligase (hexanoate transport via vectoral Co-A coupling), encoded by WP_002692769.1 or WP_002697434.1 or WP_002700396.1.
- H2O + Hexanoyl-CoA (n-C6:0CoA) → CoA + H+ + Hexanoate (n-C6:0) in the cytosol. Fatty-acid-CoA thioesterase (hexanoate), encoded by WP_002694399.1.
- ATP [cytosol] + CoA [cytosol] + H+ [periplasm] + Octanoate (n-C8:0) [periplasm] → AMP [cytosol] + H+ [cytosol] + Octanoyl-CoA (n-C8:0CoA) [cytosol] + Diphosphate [cytosol]. Fatty-acid-CoA ligase (octanoate transport via vectoral Co-A coupling), encoded by WP_002692769.1 or WP_002697434.1 or WP_002700396.1.
- H2O + Octanoyl-CoA (n-C8:0CoA) → CoA + H+ + Octanoate (n-C8:0) in the cytosol. Fatty-acid-CoA thioesterase (octanoate), encoded by WP_002694399.1.
- Acetyl-CoA + D-Glucosamine 1-phosphate → N-Acetyl-D-glucosamine 1-phosphate + CoA + H+ in the cytosol. Glucosamine-1-phosphate N-acetyltransferase (EC 2.3.1.157), encoded by WP_002693303.1.
- N-Acetyl-D-glucosamine 1-phosphate + H+ + UTP → Diphosphate + UDP-N-acetyl-D-glucosamine in the cytosol. UDP-N-acetylglucosamine diphosphorylase (EC 2.7.7.23), encoded by WP_002693303.1.
- Phosphoenolpyruvate + UDP-N-acetyl-D-glucosamine → Phosphate + UDP-N-acetyl-3-O-(1-carboxyvinyl)-D-glucosamine in the cytosol. UDP-N-acetylglucosamine 1-carboxyvinyltransferase (EC 2.5.1.7), encoded by WP_002704975.1.
- H+ + NADPH + UDP-N-acetyl-3-O-(1-carboxyvinyl)-D-glucosamine → NADP+ + UDP-N-acetylmuramate in the cytosol. UDP-N-acetylenolpyruvoylglucosamine reductase (EC 1.3.1.98), encoded by WP_002693925.1.
- L-Alanine + ATP + UDP-N-acetylmuramate → ADP + H+ + Phosphate + UDP-N-acetylmuramoyl-L-alanine in the cytosol. UDP-N-acetylmuramoyl-L-alanine synthetase (EC 6.3.2.8), encoded by WP_002695906.1.
- ATP + D-Glutamate + UDP-N-acetylmuramoyl-L-alanine → ADP + H+ + Phosphate + UDP-N-acetylmuramoyl-L-alanyl-D-glutamate in the cytosol. UDP-N-acetylmuramoyl-L-alanyl-D-glutamate synthetase (EC 6.3.2.9), encoded by WP_002704800.1.
- Meso-2,6-Diaminoheptanedioate + ATP + UDP-N-acetylmuramoyl-L-alanyl-D-glutamate → ADP + H+ + Phosphate + UDP-N-acetylmuramoyl-L-alanyl-D-gamma-glutamyl-meso-2,6-diaminopimelate in the cytosol. UDP-N-acetylmuramoyl-L-alanyl-D-glutamyl-meso-2,6-diaminopimelate synthetase (EC 6.3.2.13), encoded by WP_002695545.1.
- CTP + D-Glucose 1-phosphate + H+ ⇌ Diphosphate + CDP-glucose in the cytosol. Alpha-D-glucose cytidylyltransferase (EC 2.7.7.33), no gene assigned.
- CDP-glucose → H2O + CDP-4-dehydro-6-deoxy-D-glucose in the cytosol. CDP glucose 4 6 dehydratase (EC 4.2.1.45), no gene assigned.
- H+ + NADH + CDP-4-dehydro-6-deoxy-D-glucose → H2O + NAD+ + CDP-4-dehydro-3-6-dideoxy-D-glucose in the cytosol. CDP 4 dehydro 6 deoxyglucose reductase, no gene assigned.
- H+ + NADH + CDP-4-dehydro-3-6-dideoxy-D-glucose → NAD+ + CDP-abequose in the cytosol. CDP abequose synthase, no gene assigned.
- CDP-abequose + Undecaprenyl diphosphate galactose-rhamnose-mannose → CDP + H+ + Undecaprenyl diphosphate galactose-rhamnose-mannose-abequose in the cytosol. Abequosyl transferase, no gene assigned.
- Acetyl-CoA + Undecaprenyl diphosphate galactose-rhamnose-mannose-abequose → CoA + Undecaprenyl diphosphate galactose-rhamnose-mannose-abequose-acetyl in the cytosol. O-antigen Acetyl-Transferase, no gene assigned.
- DTTP + D-Glucose 1-phosphate + H+ → DTDPglucose + Diphosphate in the cytosol. Glucose-1-phosphate thymidylyltransferase (EC 2.7.7.24), encoded by WP_002694358.1 or WP_004155559.1.
- DTDPglucose → DTDP-4-dehydro-6-deoxy-D-glucose + H2O in the cytosol. DTDPglucose 4,6-dehydratase (EC 4.2.1.46), encoded by WP_002692859.1 or WP_002692874.1 or WP_002703924.1 or WP_004155560.1.
- DTDP-4-dehydro-6-deoxy-D-glucose → DTDP-4-dehydro-6-deoxy-L-mannose in the cytosol. DTDP-4-dehydrorhamnose 3,5-epimerase (EC 5.1.3.13), encoded by WP_004155558.1.
- DTDP-4-dehydro-6-deoxy-L-mannose + H+ + NADPH → DTDP-L-rhamnose + NADP+ in the cytosol. DTDP-4-dehydrorhamnose reductase (EC 1.1.1.133), encoded by WP_002700280.1.
- DTDP-L-rhamnose + Undecaprenyl diphosphate galactose → DTDP + H+ + Undecaprenyl diphosphate galactose-rhamnose in the cytosol. Rhamnosyl transferase, no gene assigned.
- GDP-D-mannose + Undecaprenyl diphosphate galactose-rhamnose → GDP + H+ + Undecaprenyl diphosphate galactose-rhamnose-mannose in the cytosol. Mannosyl transferase, no gene assigned.
- D-Glucose 1-phosphate + H+ + UTP → Diphosphate + UDPglucose in the cytosol. UTP-glucose-1-phosphate uridylyltransferase (irreversible) (EC 2.7.7.9), encoded by WP_002695637.1 or WP_002695995.1.
- H2O + 2 NAD+ + UDPglucose → 3 H+ + 2 NADH + UDP-D-glucuronate in the cytosol. UDPglucose 6-dehydrogenase (EC 1.1.1.22), encoded by WP_002703210.1.
- D-Fructose 6-phosphate + L-Glutamine → D-Glucosamine 6-phosphate + L-Glutamate in the cytosol. Glutamine-fructose-6-phosphate transaminase (EC 2.6.1.16), encoded by WP_002704098.1.
- D-Glucosamine 1-phosphate ⇌ D-Glucosamine 6-phosphate in the cytosol. Phosphoglucosamine mutase (EC 5.4.2.10), no gene assigned.
- D-Glutamate ⇌ L-Glutamate in the cytosol. Glutamate racemase (EC 5.1.1.3), encoded by WP_002697344.1.
- GDP + H+ + D-Mannose 1-phosphate → GDP-D-mannose + Phosphate in the cytosol. Mannose-1-phosphate guanylyltransferase (GDP) (EC 2.7.7.22), encoded by WP_002696078.1 or WP_002699027.1.
- GDP-D-mannose + H2O → GDP + H+ + D-Mannose in the cytosol. GDP-mannose mannosyl hydrolase, no gene assigned.
- H2O + 1D-myo-Inositol 1-phosphate → Myo-Inositol + Phosphate in the cytosol. Myo-inositol 1-phosphatase (EC 3.1.3.25), encoded by WP_002694695.1.
- H2O + Undecaprenyl diphosphate → H+ + Phosphate + Undecaprenyl phosphate in the cytosol. Undecaprenyl-diphosphatase, encoded by WP_002694427.1 or WP_045112837.1.
- 2 H+ + Undecaprenyl phosphate + UDPgalactose → UMP + Undecaprenyl diphosphate galactose in the cytosol. Undecaprenol-phosphate galactosephosphotransferase, no gene assigned.
- Undecaprenyl phosphate + Uridine 5''-diphospho-{beta}-4-deoxy-4-amino-L-arabinose → Undecaprenyl phosphate-4-amino-4-deoxy-L-arabinose + UDP in the cytosol. Undecaprenyl phosphate 4-amino-4-deoxy L-arabinose synthase, encoded by WP_002695011.1.
- H2O + Undecaprenyl diphosphate → H+ + Phosphate + Undecaprenyl phosphate in the extracellular space. Undecaprenyl-diphosphatase (periplasm), encoded by WP_002694427.1.

Genes: WP_002694062.1, WP_002697155.1, WP_002705092.1, WP_004155424.1, WP_002704935.1, WP_002699708.1, WP_002694399.1, WP_002694263.1, WP_002692769.1, WP_002697434.1, WP_002700396.1, WP_002693303.1, WP_002694358.1, WP_004155559.1, WP_002695637.1, WP_002695995.1, WP_002704098.1, WP_002697344.1, WP_002696078.1, WP_002699027.1, WP_002694695.1, WP_002695546.1, WP_004155558.1, WP_002700280.1, WP_002692859.1, WP_002692874.1, WP_002703924.1, WP_004155560.1, WP_002695545.1, WP_002704975.1, WP_002704803.1, WP_002704800.1, WP_002695906.1, WP_002693925.1, WP_002694427.1, WP_045112837.1, WP_002703210.1, WP_002700351.1, WP_002695011.1